EMBL GEMs Hirschia maritima DSM 19733: Pyruvate metabolism
Organism: Hirschia maritima DSM 19733
7 reactions and 6 genes.
The model file names no subsystems; reactions are grouped by the subsystem or pathway that their identifiers have in BiGG, VMH, KEGG or MetaCyc, so a group may be only a fragment of its pathway.

1. Acetyl-CoA synthetase, EC 6.2.1.1
   Acetate + ATP + CoA => Acetyl-CoA + AMP + Diphosphate  (cytosol)
   Genes: WP_018996934.1

2. Aldose reductase (acetol)
   Acetol + H+ + NADPH => (S)-Propane-1,2-diol + NADP+  (cytosol)

3. D-Lactaldehyde NAD+ oxidoreductase (glutathione-formylating)
   Reduced glutathione + D-Lactaldehyde + NAD+ <=> H+ + (R)-S-Lactoylglutathione + NADH  (cytosol)
   Genes: WP_018998113.1

4. D-lactate dehydrogenase, EC 1.1.1.28
   D-Lactate + NAD+ <=> H+ + NADH + Pyruvate  (cytosol)
   Genes: WP_018996449.1 or WP_018998421.1

5. Oxaloacetate decarboxylase, EC 4.1.1.3
   H+ + Oxaloacetate => CO2 + Pyruvate  (cytosol)
   Genes: WP_018996998.1

6. Alcohol dehydrogenase  reverse rxn  acetaldehyde   ethanol, EC 1.1.1.71
   Acetaldehyde + H+ + NADH => Ethanol + NAD+  (cytosol)
   Genes: WP_018997641.1

7. Alcohol dehydrogenase (ethanol), EC 1.1.1.71
   Ethanol + NAD+ <=> Acetaldehyde + H+ + NADH  (cytosol)
   Genes: WP_018997641.1 or WP_018998113.1